Organism: Pandoraea anapnoica. Proteins placed by automatic annotation (unreviewed entries).

Member: chorismate lyase (EC 4.1.3.40). Genes: ubiC (PAN31117_04765, A0A5E5AIW2)
  chorismate = 4-hydroxybenzoate + pyruvate [RHEA:16505]
Member: 4-hydroxybenzoate polyprenyltransferase (EC 2.5.1.39). Genes: ubiA (PAN31117_01540, A0A5E4ZSE9)
  all-trans-octaprenyl diphosphate + 4-hydroxybenzoate = 4-hydroxy-3-(all-trans-octaprenyl)benzoate + diphosphate [RHEA:27782]
Member: 2-methoxy-6-polyprenyl-1,4-benzoquinol methylase (EC 2.1.1.201); demethylmenaquinone methyltransferase (EC 2.1.1.163). Genes: ubiE (PAN31117_00633, A0A5E4ZMK9)
  a 2-methoxy-6-(all-trans-polyprenyl)benzene-1,4-diol + S-adenosyl-L-methionine = a 5-methoxy-2-methyl-3-(all-trans-polyprenyl)benzene-1,4-diol + S-adenosyl-L-homocysteine + H(+) [RHEA:28286]
  a 2-demethylmenaquinol + S-adenosyl-L-methionine = a menaquinol + S-adenosyl-L-homocysteine + H(+) [RHEA:42640]
Member: 4-hydroxy-3-polyprenylbenzoate decarboxylase (EC 4.1.1.98). Genes: ubiD (PAN31117_02932, A0A5E5A882)
  a 4-hydroxy-3-(all-trans-polyprenyl)benzoate + H(+) = a 2-(all-trans-polyprenyl)phenol + CO2 [RHEA:41680]
Member: 3-demethylubiquinol 3-O-methyltransferase (EC 2.1.1.64); 2-polyprenyl-6-hydroxyphenol methylase (EC 2.1.1.222). Genes: ubiG (PAN31117_04702, A0A5E5AMT6)
  a 3-demethylubiquinol + S-adenosyl-L-methionine = a ubiquinol + S-adenosyl-L-homocysteine + H(+) [RHEA:44380]
  a 3-(all-trans-polyprenyl)benzene-1,2-diol + S-adenosyl-L-methionine = a 2-methoxy-6-(all-trans-polyprenyl)phenol + S-adenosyl-L-homocysteine + H(+) [RHEA:31411]
Member: 3-demethoxyubiquinol 3-hydroxylase (EC 1.14.99.60). Genes: coq7 (PAN31117_01145, A0A5E4ZPF7)
  a 5-methoxy-2-methyl-3-(all-trans-polyprenyl)benzene-1,4-diol + AH2 + O2 = a 3-demethylubiquinol + A + H2O [RHEA:50908]
Other members. Genes: ubiK (PAN31117_00263, A0A5E4ZGJ0), ubiJ (PAN31117_00635, A0A5E4ZJR5), ubiB (PAN31117_00636, A0A5E4ZKE6), PAN31117_01246 (A0A5E4ZQ00), ubiI (PAN31117_04976, A0A5E5ARE4)

Pathway: ubiquinone biosynthesis (cofactor biosynthesis) in Pandoraea anapnoica.
